# Nonribosomal peptide structures - Bilophila wadsworthia
KEGG pathway bws01054
Organism: Bilophila wadsworthia (Prokaryotes > Bacteria > Thermodesulfobacteriota > Bilophila)
The steps and any description are KEGG's general ones. This genome's genes are matched to them by orthology.
Only part of this genome's gene assignments is listed here.
Class: Metabolism > Metabolism of terpenoids and polyketides

## Genes
- WCP94_000407: Aspartate racemase [K01779; EC 5.1.1.13]
- WCP94_002078: Aspartate racemase [K01779; EC 5.1.1.13]
